Organism: Clostridium scatologenes. Proteins placed by automatic annotation (unreviewed entries).

Sub-pathway: alpha-ribazole from 5,6-dimethylbenzimidazole
Step 1 of 2: nicotinate-nucleotide--dimethylbenzimidazole phosphoribosyltransferase (EC 2.4.2.21). Genes: cobT (CSCA_5065, A0A0E3M8V4)
  5,6-dimethylbenzimidazole + nicotinate beta-D-ribonucleotide = alpha-ribazole 5'-phosphate + nicotinate + H(+) [RHEA:11196]

Pathway: alpha-ribazole biosynthesis (nucleoside biosynthesis) in Clostridium scatologenes.
